Organism: Phocoena sinus. Proteins placed by automatic annotation (unreviewed entries).

Member: phosphoenolpyruvate carboxykinase (GTP) (EC 4.1.1.32). Genes: PCK2 (A0A8C9BUD2), PCK1 (A0A8C9CPI6)
  oxaloacetate + GTP = phosphoenolpyruvate + GDP + CO2 [RHEA:10388]
  L-seryl-[protein] + GTP = O-phospho-L-seryl-[protein] + GDP + H(+) [RHEA:64020]
Member: fructose-bisphosphatase (EC 3.1.3.11). Genes: FBP1 (A0A8C9BAH0), FBP2 (A0A8C9BFY8)
  beta-D-fructose 1,6-bisphosphate + H2O = beta-D-fructose 6-phosphate + phosphate [RHEA:11064]
Member: glucose-6-phosphatase (EC 3.1.3.9). Genes: G6PC2 (A0A8C9C7E1), G6PC1 (A0A8C9C8D3)
  D-glucose 6-phosphate + H2O = D-glucose + phosphate [RHEA:16689]
Member: triose-phosphate isomerase (EC 5.3.1.1); methylglyoxal synthase (EC 4.2.3.3). Genes: TPI1 (A0A8C9BQW6)
  D-glyceraldehyde 3-phosphate = dihydroxyacetone phosphate [RHEA:18585]
  dihydroxyacetone phosphate = methylglyoxal + phosphate [RHEA:17937]
Member: pyruvate carboxylase (EC 6.4.1.1). Genes: PC (A0A8C9BP58)
  hydrogencarbonate + pyruvate + ATP = oxaloacetate + ADP + phosphate + H(+) [RHEA:20844]
Other members. Genes: PCK2 (A0A8C9C149), G6PC3 (A0A8C9CLJ0)

Pathway: gluconeogenesis (carbohydrate biosynthesis) in Phocoena sinus.
